Neisseria perflava LPB0400

Carbohydrate-active enzymes of this genome, by CAZy family (locus or protein name [GenBank protein]).
Taxonomy ID: 33053
Lineage: cellular organisms; Bacteria; Pseudomonadati; Pseudomonadota; Betaproteobacteria; Neisseriales; Neisseriaceae; Neisseria
Glycoside Hydrolases (GH) in 13 proteins; GlycosylTransferases (GT) in 22 proteins; Carbohydrate Esterases (CE) in 1 proteins; Carbohydrate-Binding Modules (CBM) in 6 proteins

GH3
  LPB400_09590 (NagZ) [QXW90234.1]
GH13
  LPB400_07375 [QXW89830.1]
GH23
  LPB400_01105 [QXW90670.1]
  LPB400_05645 [QXW89531.1]
  LPB400_05005 [QXW91370.1]
GH23+CBM50+CBM50+CBM50
  LPB400_08595 [QXW90061.1]
GH65
  LPB400_09120 [QXW90152.1]
GH77+CBM48+GH13
  LPB400_05090 (GlgB) [QXW91384.1]
GH102
  LPB400_01725 [QXW90780.1]
GH103
  LPB400_03920 (MltB) [QXW91177.1]
GHnc
  LPB400_01700 [QXW90776.1]
GT2
  LPB400_06165 [QXW89614.1]
  LPB400_04095 [QXW91483.1]
  LPB400_03470 [QXW91101.1]
GT2+GT2
  LPB400_08160 [QXW89980.1]
GT4
  LPB400_10695 [QXW90436.1]
  LPB400_04640 [QXW91309.1]
  LPB400_10700 [QXW90437.1]
GT8
  LPB400_10535 [QXW90410.1]
  LPB400_10935 (fragment) [QXW90480.1]
GT9
  LPB400_08120 (WaaF) [QXW89973.1]
  LPB400_01830 (WaaC) [QXW90798.1]
  LPB400_03575 (RfaQ) [QXW91120.1]
GT19
  LPB400_02205 (LpxB) [QXW90872.1]
GT28
  LPB400_03130 (MurG) [QXW91037.1]
GT30
  LPB400_02245 (WaaA) [QXW90878.1]
GT35
  LPB400_05100 (fragment) [QXW91386.1]
GT51
  LPB400_10640 [QXW90426.1]
  LPB400_03595 (MtgA) [QXW91124.1]
GT104
  LPB400_08250 (EarP) [QXW89998.1]
GT119
  LPB400_03125 [QXW91036.1]
  LPB400_08645 (RodA) [QXW90071.1]
GTnc
  LPB400_10410 [QXW90386.1]
CE11
  LPB400_01810 (LpxC) [QXW90794.1]
CBM48+GH13
  LPB400_05095 (GlgX) [QXW91385.1]
CBM50
  LPB400_09045 [QXW90140.1]
  LPB400_06580 [QXW89689.1]
  LPB400_01490 [QXW90741.1]